# Pathways in cancer - Meriones unguiculatus (Mongolian gerbil) (part 1 of 2)
KEGG pathway mun05200
Organism: Meriones unguiculatus (Mongolian gerbil) (Eukaryotes > Animals > Mammals > Rodents)
The steps and any description are KEGG's general ones. This genome's genes are matched to them by orthology.
Class: Human Diseases > Cancer: overview

## Interactions and regulation (reference wiring, genes placed by orthology)
  Testosterone activates Ar.
  Dihydrotestosterone activates Ar.
  The complex of Ar + Hsp90aa1/Hsp90ab1/Hsp90b1 activates Ar.
  Progesterone/Flutamide/Estradiol-17beta activates Ar.
  Cholesterol binds Shh.
  Shh inhibits Ptch1.
  Ptch1 inhibits Smo.
  Smo activates Sufu.
  Sufu has lost its interaction with Gli1/Gli2/Gli3.
  Gli1/Gli2/Gli3 induces expression of Bmp2/Bmp4, Gli1, Wnt1 group (Wnt1, Wnt2b, Wnt2, Wnt3, Wnt3a, Wnt4, Wnt5a, Wnt5b, Wnt6, Wnt7b, Wnt7a, Wnt8a, Wnt8b, Wnt9b, Wnt9a, Wnt10b, Wnt10a, Wnt11, Wnt16), Hhip and Ptch1/Ptch2.
  Jag1/Jag2 activates Notch1 group (Notch1, Notch2, Notch3, Notch4).
  Notch1 group induces expression of Erbb2, Hes1/Hes5, Hey1/Heyl/Hey2 and Flt4.
  Dll4/Dll1/Dll3 activates Notch1 group.
  Fumarate inhibits Egln3/Egln1/Egln2.
  Egln3/Egln1/Egln2 has lost its interaction with Hif1a/Epas1.
  Hif1a/Epas1 induces expression of Slc2a1, Vegfa group (Vegfa, Vegfb, Pgf, Vegfd, Vegfc), Pdgfb, Tgfb1/Tgfb2/Tgfb3 and Tgfa.
  Hif1a/Epas1 binds Arnt/Arnt2 and Crebbp/Ep300.
  The complex of Elob + Eloc/110539644 [ELOC] + Vhl + Cul2 + Rbx1 has lost its interaction with Hif1a/Epas1.
  Acrolein inhibits Keap1.
  Keap1 inhibits Nfe2l2.
  Nfe2l2 induces expression of Hmox1/110544368 [HMOX1], Nqo1, Gstm4 group (Gstm4, Gstm3, Mgst2, Gsto2, Gsto1, Mgst3, Mgst1, 110545508 [GST], 110545509 [GST], 110545510 [GST], 110545512 [GST], 110545513 [GST], 110545532 [GST], 110548307 [GST], 110548312 [GST], 110558691 [GST], 110558696 [GST], 110558698 [GST], 110560491 [GST], 110560493 [GST], 110560494 [GST], 110560497 [GST], 132646041 [GST], 110560369 [GSTP], 110560370 [GSTP]) and Txnrd1/Txnrd2/Txnrd3.
  4-Hydroxynonenal inhibits Keap1.
  Superoxide inhibits Keap1.
  Hydrogen peroxide inhibits Keap1.
  Hydroperoxyl radical inhibits Keap1.
  Hydroxyl radical inhibits Keap1.
  Faslg activates Fas.
  Fas activates Fadd.
  Fadd activates Casp8.
  Casp8 activates Bid.
  Bid acts indirectly on 110545164 [CYC] group (110545164 [CYC], 110549868 [CYC], 110552819 [CYC], 110555979 [CYC], 110559601 [CYC], 110563439 [CYC]).
  110545164 [CYC] group activates Casp9.
  110545164 [CYC] group binds Apaf1.
  Casp9 activates Casp3/Casp7.
  Tgfb1/Tgfb2/Tgfb3 activates the complex of Tgfbr1 + Tgfbr2.
  The complex of Tgfbr1 + Tgfbr2 has lost its interaction with Smad2/Smad3.
  Smad2/Smad3 binds Smad4.
  Casp3 activates Dcc.
  Dcc has lost its interaction with the complex of Casp9 + Appl1.
  The complex of Casp9 + Appl1 has lost its interaction with Casp3.
  Kif7 binds Sufu.
  Nitric oxide inhibits Keap1.
  Bcl2l1 inhibits Bax and Bak1.
  Bak1 activates 110545164 [CYC] group.
  Bax activates 110545164 [CYC] group.
  Pmaip1 inhibits Bcl2.
  Bcl2 inhibits Bax.
  Bad inhibits Bcl2.
  Bbc3 inhibits Bcl2.
  Bcl2l11 inhibits Bcl2.
  Mecom activates the complex of Ctbp1/Ctbp2 + Hdac1/Hdac2.
  Wnt1 group activates the complex of Fzd1 group (Fzd1, Fzd7, Fzd2, Fzd3, Fzd4, Fzd8, Fzd5, Fzd6, Fzd10, Fzd9) + Lrp5/Lrp6.
  The complex of Fzd1 group + Lrp5/Lrp6 activates Dvl3/Dvl2/Dvl1.
  Dvl3/Dvl2/Dvl1 inhibits Gsk3b.
  Gsk3b has lost its interaction with Ctnnb1.
  Ctnnb1 activates Tcf7 group (Tcf7, Tcf7l1, Tcf7l2, Lef1).
  Tcf7 group induces expression of Birc5, Myc and Ccnd1.
  F2 activates F2r group (F2r, F2rl3, Lpar1, Lpar2, Lpar3, Lpar4, Lpar5, Lpar6, Agtr1, 110539373 [AGTR1]) and Cxcr4.
  Agt activates F2r group and Cxcr4.
  110556643 [FRAT1] binds Dvl3/Dvl2/Dvl1.
  Runx1/Mecom activates the complex of Ctbp1/Ctbp2 + Hdac1/Hdac2.
  Prostaglandin E2 activates Ptger1 group (Ptger1, Ptger2, Ptger3, Ptger4).
  Cxcl12 activates Cxcr4.
  1-Acyl-sn-glycerol 3-phosphate activates F2r group and Cxcr4.
  110554386 [CDKN2A] has lost its interaction with Mdm2.
  Mdm2 inhibits Tp53.
  Tp53 has lost its interaction with Cdkn1a, Gadd45b/Gadd45a/Gadd45g, Bak1, Polk, Bax and Ddb2.
  Cdkn1a inhibits the complex of Ccnd1/Ccnd2/Ccnd3 + Cdk4/Cdk6.
  The complex of Ccnd1/Ccnd2/Ccnd3 + Cdk4/Cdk6 phosphorylates Rb1.
  Rb1 dissociates from E2f1/E2f2/E2f3.
  Col4a5 group (Col4a5, Col4a4, Col4a3, Col4a2, Col4a1, Lama1, Lama2, Lama3, Lama5, Lama4, Lamb1, Lamb2, Lamb3, Lamc1, Lamc2, Lamc3, Fn1) activates the complex of Itgb1 + Itga2 group (Itga2, Itga2b, Itga3, Itga6, Itgav).
  The complex of Itgb1 + Itga2 group activates Ptk2.
  Ptk2 activates Pik3cb group (Pik3cb, Pik3ca, Pik3cd, Pik3r2, Pik3r1, Pik3r3).
  Pik3cb group activates Phosphatidylinositol-3,4,5-trisphosphate.
  Phosphatidylinositol-3,4,5-trisphosphate activates Akt2/Akt1/Akt3.
  Akt2/Akt1/Akt3 inhibits Gsk3b, Casp9, Bad, Foxo1, Cdkn1b and Cdkn1a by phosphorylation.
  Akt2/Akt1/Akt3 activates Chuk group (Chuk, Ikbkb, Ikbkg, 110544653 [IKBKA]), Mtor and Mdm2 by phosphorylation.
  Chuk group phosphorylates Nfkbia.
  Nfkbia dissociates from Nfkb1/Nfkb2/Rela.
  Nfkb1/Nfkb2/Rela induces expression of Ptgs2, Nos2, Bcl2, Birc3 group (Birc3, Birc2, Xiap, Birc7), Bcl2l1, Traf1 group (Traf1, Traf2, Traf3, Traf4, Traf5, Traf6) and Ccnd1.
  Mtor activates Rps6kb1/Rps6kb2 by phosphorylation.
  Bad inhibits Bcl2l1.
  F2 activates Bdkrb1 group (Bdkrb1, Bdkrb2, Ednra, Ednrb).
  Bdkrb1 group activates Gnaq/Gna11.
  Gnaq/Gna11 activates Plcb2 group (Plcb2, Plcb3, Plcb1, 110563159 [PLCB]).
  Plcb2 group activates D-myo-Inositol 1,4,5-trisphosphate, Diacylglycerol and Calcium cation.
  Calcium cation activates Rasgrp1 group (Rasgrp1, Rasgrp2, Rasgrp3, Rasgrp4).
  Rasgrp1 group activates Kras group (Kras, Hras, Nras, 110544642 [NRAS]).
  Kras group activates Araf/Braf/Raf1, Pik3cb group, Rassf1 and Ralgds.
  Araf/Braf/Raf1 activates Map2k1/Map2k2 by phosphorylation.
  Map2k1/Map2k2 activates Mapk3/Mapk1 by phosphorylation.
  Mapk3/Mapk1 activates Jun, Fos, Myc, Ets1 and Rps6ka5 by phosphorylation.
  Myc induces expression of Vegfa group, Mmp2/Mmp9/110542735 [MMP1], Ccnd1 and Cdk4.
  Fos induces expression of Vegfa group, Mmp2/Mmp9/110542735 [MMP1], Ccnd1 and Cdk4.
  Jun induces expression of Vegfa group, Mmp2/Mmp9/110542735 [MMP1], Ccnd1 and Cdk4.
  Rps6ka5 induces expression of Myc.
  Ets1 induces expression of Vegfa group, Mmp2/Mmp9/110542735 [MMP1], Ccnd1 and Cdk4.
  Rassf1 has lost its interaction with Stk4 and Ccnd1.
  Ralgds activates Rala/Ralb and Rac1 group (Rac1, Rac2, Rac3, Rhoa, 110540728 [RHOA]).
  Rac1 group acts indirectly on Mapk8/Mapk9/Mapk10.
  Rala/Ralb activates Ralbp1 and Pld1/Pld2.
  Pld1/Pld2 activates Phosphatidate.
  Ralbp1 inhibits Cdc42 group (Cdc42, Rac1, Rac2, Rac3).
  Diacylglycerol activates Prkca/Prkcb/Prkcg and Rasgrp1 group.
  Kng1 activates Bdkrb1 group.
  Edn1 activates Bdkrb1 group.
  Bcr/Abl1 activates 110550874 [STAT5A]/110550889 [STAT5B] and Grb2.
  Bcr/Abl1 activates the complex of Crk/Crkl + Cbl by phosphorylation.
  The complex of Crk/Crkl + Cbl activates Pik3cb group.
  110550874 [STAT5A]/110550889 [STAT5B] induces expression of Bcl2l1 and Pim1/Pim2.
  Grb2 activates Sos1/Sos2.
  Sos1/Sos2 activates Kras group.
  Pten has lost its interaction with Phosphatidylinositol-3,4,5-trisphosphate.
  Nkx3-1 has lost its interaction with Akt2/Akt1/Akt3.
  110554386 [CDKN2A] has lost its interaction with the complex of Ccnd1/Ccnd2/Ccnd3 + Cdk4/Cdk6.
  Tert activates DNA.
  The complex of Myc + Max inhibits Zbtb17.
  The complex of Myc + Max induces expression of Cks1b/Cks2.
  Zbtb17 induces expression of Cdkn2b.
  Cdkn2b inhibits the complex of Ccnd1/Ccnd2/Ccnd3 + Cdk4/Cdk6.
  Cks1b/Cks2 activates the complex of Skp2 + Skp1/Cul1/Rbx1.
  The complex of Skp2 + Skp1/Cul1/Rbx1 inhibits Cdkn1b.
  Cdkn1b inhibits the complex of Cdk2 + Ccne1/Ccne2.
  The complex of Cdk2 + Ccne1/Ccne2 phosphorylates Rb1.
  Agt activates Bdkrb1 group.
  Il2 group (Il2, Il4, Il5, Il6, Il7, Il12a, Il12b, Il13, Il15, Il23a, Epo, Ifng, 110560079 [IL2], 110561719 [IL3], 110543198 [IFNA], 110543200 [IFNA], 110544130 [IFNA], 110544619 [IFNA], 110544870 [IFNA], 132646742 [IFNA], 132646744 [IFNA], 132646745 [IFNA], 132646746 [IFNA], 132646775 [IFNA]) activates Il2ra group (Il2ra, Il2rb, Il2rg, Il3ra, Il4r, Csf2rb, Il5ra, Il6r, Il6st, Il12rb1, Il12rb2, Il13ra1, Il15ra, Il23r, Epor, Ifnar1, Ifnar2, Ifngr1, Ifngr2).
  Il2ra group activates Jak1/Jak2/Jak3.
  Jak1/Jak2/Jak3 activates Stat3, Stat1, 110550874 [STAT5A]/110550889 [STAT5B] and Stat2/Stat4/Stat6 by phosphorylation.
  Stat3 induces expression of Vegfa group.
  Stat1 induces expression of Vegfa group.
  Tgfa activates Egfr.
  Egfr activates Pik3cb group, Jak1/Jak2/Jak3 and Plcg1/Plcg2.
  Plcg1/Plcg2 activates Diacylglycerol and Calcium cation.
  Prkca/Prkcb/Prkcg activates Araf/Braf/Raf1 and Elk1.
  Prkca/Prkcb/Prkcg acts indirectly on Kras group.
  Calcium cation activates Prkca/Prkcb/Prkcg and Calml4 group (Calml4, Calm3, Calml3, Calm1, Calm2, 110560702 [CALM]).
  Calml4 group activates Camk2b group (Camk2b, Camk2a, Camk2g, Camk2d).
  Camk2b group indirectly activates Kras group.
  Pdgfa/Pdgfb activates Pdgfra/Pdgfrb.
  Pdgfra/Pdgfrb activates Plcg1/Plcg2, Grb2 and Pik3cb group.
  Igf1/Igf2 activates Igf1r.
  Igf1r activates Plcg1/Plcg2, Grb2 and Pik3cb group.
  Kitlg activates Kit.
  Kit activates Pik3cb group and Grb2.
  Egf activates Egfr.
  Erbb2 activates Pik3cb group and Jak1/Jak2/Jak3.
  Eml4/Alk activates Jak1/Jak2/Jak3 and Pik3cb group.
  Eml4/Alk indirectly activates Kras group.
  Rassf5 binds Rassf1.
  Hgf activates Met.
  Met activates Grb2.
  Fgf1 group (Fgf1, Fgf2, Fgf16, Fgf3, Fgf4, Fgf18, Fgf6, Fgf9, Fgf10, Fgf5, Fgf22, Fgf8, Fgf7, Fgf20, Fgf19, Fgf21, Fgf23) activates Fgfr1 group (Fgfr1, Fgfr2, Fgfr3, Fgfr4).
  Fgfr1 group activates Grb2.
  Ntrk1 group (Ntrk1, Tpr, Tfg, 110554253 [TPM3]) acts indirectly on Kras group.
  Ret/Ccdc6/Ncoa4 acts indirectly on Kras group.
  Rassf1 has lost its interaction with Kras group.
  Dapk2/Dapk3/Dapk1 has lost its interaction with Mapk3/Mapk1.
  Pax8/Pparg binds Rxra/Rxrb/Rxrg.
  Estradiol-17beta binds the complex of Ncoa1/Ncoa3 + Fos/Jun/Sp1 + Esr1/Esr2.
  The complex of Ncoa1/Ncoa3 + Fos/Jun/Sp1 + Esr1/Esr2 induces expression of Ccnd1, Myc and Ppard.
  Zbtb16/Rara induces expression of Jup and Ccna1/Ccna2.
  Jup induces expression of Ppard, Myc and Ccnd1.
  Jup binds Tcf7 group.
  Pml/Rara inhibits Spi1.
  Pml/Rara induces expression of Jup and Ccna1/Ccna2.
  Spi1 has lost its interaction with Csf3r, 110566611 [CSF2RA] and Csf1r.
  Runx1/Runx1t1 inhibits Spi1 and Cebpa.
  Runx1/Runx1t1 induces expression of Jup.
  Runx1/Runx1t1 has lost its interaction with Csf1r.
  Cebpa has lost its interaction with Csf3r, Il6, E2f1/E2f2/E2f3 and Myc.
  Runx1 has lost its interaction with Csf1r.
  Eml4/Alk activates Plcg1/Plcg2.
  Retinoate/9-cis-Retinoic acid has lost its interaction with the complex of Rarb + Rxra/Rxrb/Rxrg.
  Estradiol-17beta binds Esr1/Esr2.

## Genes
  Wnt2b (110546992): protein Wnt-2b [K00182]
  Wnt2 (110548404): protein Wnt-2 isoform X1 [K00182]
  Wnt3 (110545664): proto-oncogene Wnt-3 [K00312]
  Wnt3a (110552179): protein Wnt-3a [K00312]
  Nqo1 (110546152): NAD(P)H dehydrogenase [quinone] 1 isoform X1 [K00355; EC 1.6.5.2]
  Wnt4 (110545007): protein Wnt-4 [K00408]
  Wnt5a (110560692): protein Wnt-5a isoform X1 [K00444]
  Wnt5b (110562132): protein Wnt-5b [K00444]
  Wnt6 (110566399): protein Wnt-6 [K00445]
  110544368: LOW QUALITY PROTEIN: heme oxygenase 1-like [K00510; EC 1.14.14.18]
  Hmox1 (110560720): heme oxygenase 1 [K00510; EC 1.14.14.18]
  Wnt7b (110545047): protein Wnt-7b isoform X2 [K00572]
  Wnt7a (110549843): protein Wnt-7a [K00572]
  Wnt8a (110551101): protein Wnt-8a isoform X1 [K00714]
  Wnt8b (110556815): protein Wnt-8b [K00714]
  110545508: glutathione S-transferase Mu 1 [K00799; EC 2.5.1.18]
  110545509: glutathione S-transferase Mu 7 isoform X2 [K00799; EC 2.5.1.18]
  110545510: glutathione S-transferase Mu 6 isoform X1 [K00799; EC 2.5.1.18]
  110545512: glutathione S-transferase Mu 3 [K00799; EC 2.5.1.18]
  110545513: glutathione S-transferase Mu 2-like [K00799; EC 2.5.1.18]
  Gstm4 (110545515): glutathione S-transferase Mu 4 isoform X2 [K00799; EC 2.5.1.18]
  110545532: glutathione S-transferase Mu 2 [K00799; EC 2.5.1.18]
  Gstm3 (110545544): glutathione S-transferase Mu 3 isoform X2 [K00799; EC 2.5.1.18]
  110548307: glutathione S-transferase alpha-5 [K00799; EC 2.5.1.18]
  110548312: glutathione S-transferase-like [K00799; EC 2.5.1.18]
  Mgst2 (110549425): microsomal glutathione S-transferase 2 isoform X1 [K00799; EC 2.5.1.18]
  Gsto2 (110550379): glutathione S-transferase omega-2 isoform X1 [K00799; EC 2.5.1.18]
  Gsto1 (110550383): glutathione S-transferase omega-1 [K00799; EC 2.5.1.18]
  Mgst3 (110551803): glutathione S-transferase 3, mitochondrial [K00799; EC 2.5.1.18]
  110558691: glutathione S-transferase theta-4 [K00799; EC 2.5.1.18]
  110558696: glutathione S-transferase theta-3 [K00799; EC 2.5.1.18]
  110558698: glutathione S-transferase theta-2-like isoform X2 [K00799; EC 2.5.1.18]
  Mgst1 (110558924): microsomal glutathione S-transferase 1 isoform X1 [K00799; EC 2.5.1.18]
  110560491: glutathione S-transferase alpha-4 [K00799; EC 2.5.1.18]
  110560493: glutathione S-transferase A2 [K00799; EC 2.5.1.18]
  110560494: glutathione S-transferase A2-like [K00799; EC 2.5.1.18]
  110560497: glutathione S-transferase A2-like [K00799; EC 2.5.1.18]
  132646041: glutathione S-transferase theta-1 [K00799; EC 2.5.1.18]
  Pik3cb (110548394): phosphatidylinositol 4,5-bisphosphate 3-kinase catalytic subunit beta isoform isoform X1 [K00922; EC 2.7.1.153]
  Pik3ca (110556252): phosphatidylinositol 4,5-bisphosphate 3-kinase catalytic subunit alpha isoform [K00922; EC 2.7.1.153]
  Pik3cd (110565112): phosphatidylinositol 4,5-bisphosphate 3-kinase catalytic subunit delta isoform isoform X1 [K00922; EC 2.7.1.153]
  Wnt9b (110545623): protein Wnt-9b [K01064]
  Wnt9a (110566850): protein Wnt-9a [K01064]
  Pten (110561175): phosphatidylinositol 3,4,5-trisphosphate 3-phosphatase and dual-specificity protein phosphatase PTEN [K01110; EC 3.1.3.16, 3.1.3.48, 3.1.3.67]
  Pld1 (110553679): phospholipase D1 isoform X1 [K01115; EC 3.1.4.4]
  Pld2 (110557322): phospholipase D2 [K01115; EC 3.1.4.4]
  Plcg1 (110552794): 1-phosphatidylinositol 4,5-bisphosphate phosphodiesterase gamma-1 isoform X1 [K01116; EC 3.1.4.11]
  F2 (110549882): prothrombin isoform X1 [K01313; EC 3.4.21.5]
  Wnt10b (110547434): protein Wnt-10b [K01357]
  Wnt10a (110566381): protein Wnt-10a [K01357]
  Wnt11 (110562445): protein Wnt-11 isoform X1 [K01384]
  110542735: interstitial collagenase A-like [K01388; EC 3.4.24.7]
  Mmp2 (110545189): 72 kDa type IV collagenase [K01398; EC 3.4.24.24]
  Mmp9 (110549307): matrix metalloproteinase-9 isoform X1 [K01403; EC 3.4.24.35]
  Wnt16 (110559723): protein Wnt-16 [K01558]
  Fh (110565969): fumarate hydratase, mitochondrial [K01679; EC 4.2.1.2]
  Apaf1 (110541243): apoptotic protease-activating factor 1 isoform X1 [K02084]
  Apc (110551111): adenomatous polyposis coli protein isoform X1 [K02085]
  Apc2 (110551354): adenomatous polyposis coli protein 2 isoform X2 [K02085]
  Cdk4 (110561245): cyclin-dependent kinase 4 [K02089; EC 2.7.11.22]
  Cdk6 (110558380): cyclin-dependent kinase 6 [K02091; EC 2.7.11.22]
  Ctnnb1 (110561755): catenin beta-1 [K02105]
  Axin1 (110548696): axin-1 isoform X1 [K02157]
  Bad (110551603): bcl2-associated agonist of cell death isoform X1 [K02158]
  Bax (110560658): apoptosis regulator BAX isoform X1 [K02159]
  Bcl2 (110557800): apoptosis regulator Bcl-2 [K02161]
  Calml4 (110550527): calmodulin-like protein 4 isoform X1 [K02183]
  Calm3 (110552646): calmodulin-3 [K02183]
  Calml3 (110560701): calmodulin-like protein 3 [K02183]
  110560702: calmodulin-4-like [K02183]
  Calm1 (110561484): calmodulin-1 [K02183]
  Calm2 (110562918): calmodulin-2 [K02183]
  Casp3 (132653623): caspase-3 isoform X1 [K02187; EC 3.4.22.56]
  Cdk2 (110559398): cyclin-dependent kinase 2 isoform X1 [K02206; EC 2.7.11.22]
  Cks1b (110545036): cyclin-dependent kinases regulatory subunit 1 [K02219]
  Cks2 (110559074): cyclin-dependent kinases regulatory subunit 2 [K02219]
  Fzd2 (110551883): frizzled-2 [K02235]
  Fzd3 (110559143): frizzled-3 isoform X1 [K02329]
  Dvl3 (110549383): segment polarity protein dishevelled homolog DVL-3 [K02353]
  Dvl2 (110555096): segment polarity protein dishevelled homolog DVL-2 isoform X1 [K02353]
  Dvl1 (110560090): segment polarity protein dishevelled homolog DVL-1 isoform X1 [K02353]
  Fzd4 (110546346): frizzled-4 [K02354]
  Fadd (110546885): FAS-associated death domain protein [K02373]
  Fzd8 (110549754): frizzled-8 [K02375]
  Fzd5 (110551440): frizzled-5 [K02375]
  Fzd6 (110562212): frizzled-6 [K02376]
  Fzd1 (110557235): frizzled-1 [K02432]
  Fzd7 (110559106): frizzled-7 [K02432]
  Nfkb1 (110558602): nuclear factor NF-kappa-B p105 subunit isoform X2 [K02580]
  Notch1 (110550836): neurogenic locus notch homolog protein 1 [K02599]
  Tcf7 (110549622): transcription factor 7 isoform X6 [K02620]
  Pik3r2 (110549145): phosphatidylinositol 3-kinase regulatory subunit beta [K02649]
  Pik3r1 (110553683): phosphatidylinositol 3-kinase regulatory subunit alpha isoform X1 [K02649]
  Pik3r3 (110563512): phosphatidylinositol 3-kinase regulatory subunit gamma isoform X1 [K02649]
  Prkca (110555335): protein kinase C alpha type [K02677; EC 2.7.11.13]
  Ets1 (110557309): protein C-ets-1 isoform X2 [K02678]
  Hras (110553931): GTPase HRas isoform X1 [K02833]
  Fzd10 (110550159): frizzled-10 [K02842]
  Fzd9 (110564350): frizzled-9 [K02842]
  Lrp5 (110547061): low-density lipoprotein receptor-related protein 5 isoform X1 [K03068]
  Lrp6 (110551009): low-density lipoprotein receptor-related protein 6 isoform X1 [K03068]
  110556643: proto-oncogene FRAT1 [K03069]
  Gsk3b (110555390): glycogen synthase kinase-3 beta isoform X4 [K03083; EC 2.7.11.26]
  Skp1 (110549633): S-phase kinase-associated protein 1 isoform X2 [K03094]
  Sos1 (110547073): son of sevenless homolog 1 isoform X1 [K03099]
  Sos2 (110556913): son of sevenless homolog 2 isoform X1 [K03099]
  Traf1 (110563759): TNF receptor-associated factor 1 isoform X3 [K03172]
  Traf2 (110557003): TNF receptor-associated factor 2 isoform X1 [K03173; EC 2.3.2.27]
  Traf3 (110553240): TNF receptor-associated factor 3 isoform X1 [K03174]
  Traf6 (110557497): TNF receptor-associated factor 6 [K03175; EC 2.3.2.27]
  Ntrk1 (110564977): high affinity nerve growth factor receptor isoform X1 [K03176; EC 2.7.10.1]
  Wnt1 (110547435): LOW QUALITY PROTEIN: proto-oncogene Wnt-1 [K03209]
  Cul1 (110547501): cullin-1 [K03347]
  Polk (110563772): DNA polymerase kappa isoform X1 [K03511; EC 2.7.7.7]
  Rbx1 (110550435): E3 ubiquitin-protein ligase RBX1 [K03868; EC 2.3.2.32]
  Cul2 (110558295): cullin-2 isoform X2 [K03870]
  Vhl (110548945): von Hippel-Lindau disease tumor suppressor [K03871]
  110539644: elongin-C-like [K03872]
  Eloc (110557616): elongin-C [K03872]
  Elob (110545975): elongin-B [K03873]
  Skp2 (110566051): S-phase kinase-associated protein 2 isoform X1 [K03875]
  Kng1 (110548116): kininogen-1 isoform X1 [K03898]
  F2r (110551097): proteinase-activated receptor 1 [K03914]
  Bdkrb1 (110555926): B1 bradykinin receptor [K03915]
  Bdkrb2 (110555920): B2 bradykinin receptor isoform X1 [K03916]
  Hsp90aa1 (110553235): heat shock protein HSP 90-alpha [K04079]
  Hsp90ab1 (110555839): heat shock protein HSP 90-beta [K04079]
  110539373: type-1 angiotensin II receptor [K04166]
  Agtr1 (110563019): type-1 angiotensin II receptor [K04166]
  Cxcr4 (110555409): C-X-C chemokine receptor type 4 [K04189]
  Ednra (110551099): endothelin-1 receptor [K04197]
  Ednrb (110543028): endothelin receptor type B isoform X1 [K04198]
  F2rl3 (110563537): proteinase-activated receptor 4 [K04236]
  Ptger1 (110545849): prostaglandin E2 receptor EP1 subtype [K04258]
  Ptger2 (110563956): prostaglandin E2 receptor EP2 subtype isoform X1 [K04259]
  Ptger3 (110563508): prostaglandin E2 receptor EP3 subtype [K04260]
  Ptger4 (110563125): prostaglandin E2 receptor EP4 subtype [K04261]
  Lpar6 (110553593): lysophosphatidic acid receptor 6 [K04273]
  Lpar4 (110541171): lysophosphatidic acid receptor 4 [K04275]
  Lpar1 (110554214): lysophosphatidic acid receptor 1 isoform X1 [K04289]
  Lpar2 (110549164): lysophosphatidic acid receptor 2 [K04291]
  Lpar3 (110558300): lysophosphatidic acid receptor 3 isoform X1 [K04294]
  Prkaca (110545842): cAMP-dependent protein kinase catalytic subunit alpha isoform X1 [K04345; EC 2.7.11.11]
  Prkacb (110555016): cAMP-dependent protein kinase catalytic subunit beta isoform X1 [K04345; EC 2.7.11.11]
  110564555: cGMP-dependent protein kinase 1 [K04345; EC 2.7.11.11]
  Gna12 (110554732): guanine nucleotide-binding protein subunit alpha-12 isoform X2 [K04346]
  Gng14 (110545821): putative guanine nucleotide-binding protein G(I)/G(S)/G(O) subunit gamma-14 [K04347]
  Gng12 (110558424): guanine nucleotide-binding protein G(I)/G(S)/G(O) subunit gamma-12 [K04347]
  Rasgrp1 (110565085): RAS guanyl-releasing protein 1 [K04350]
  Egf (110553196): pro-epidermal growth factor [K04357]
  Fgf16 (110539533): fibroblast growth factor 16 [K04358]
  Fgf3 (110546441): fibroblast growth factor 3 [K04358]
  Fgf4 (110546548): fibroblast growth factor 4 [K04358]
  Fgf18 (110547817): fibroblast growth factor 18 [K04358]
  Fgf6 (110548616): fibroblast growth factor 6 [K04358]
  Fgf9 (110549737): fibroblast growth factor 9 [K04358]
  Fgf10 (110550451): fibroblast growth factor 10 [K04358]
  Fgf5 (110550525): fibroblast growth factor 5 isoform X1 [K04358]
  Fgf22 (110551350): fibroblast growth factor 22 isoform X1 [K04358]
  Fgf8 (110556776): fibroblast growth factor 8 isoform X4 [K04358]
  Fgf7 (110560157): fibroblast growth factor 7 isoform X1 [K04358]
  Fgf20 (110564316): fibroblast growth factor 20 [K04358]
  Pdgfa (110550699): platelet-derived growth factor subunit A isoform X3 [K04359]
  Egfr (110539539): epidermal growth factor receptor [K04361; EC 2.7.10.1]
  Fgfr1 (110563307): fibroblast growth factor receptor 1 isoform X1 [K04362; EC 2.7.10.1]
  Pdgfra (110558105): platelet-derived growth factor receptor alpha [K04363; EC 2.7.10.1]
  Grb2 (110547825): growth factor receptor-bound protein 2 [K04364]
  Braf (110545779): serine/threonine-protein kinase B-raf isoform X8 [K04365; EC 2.7.11.1]
  Raf1 (110550814): RAF proto-oncogene serine/threonine-protein kinase isoform X2 [K04366; EC 2.7.11.1]
  Map2k1 (110559000): dual specificity mitogen-activated protein kinase kinase 1 [K04368; EC 2.7.12.2]
  Map2k2 (110555605): dual specificity mitogen-activated protein kinase kinase 2 isoform X1 [K04369; EC 2.7.12.2]
  Mapk3 (110547978): mitogen-activated protein kinase 3 [K04371; EC 2.7.11.24]
  Mapk1 (110553796): mitogen-activated protein kinase 1 isoform X2 [K04371; EC 2.7.11.24]
  Elk1 (110543001): ETS domain-containing protein Elk-1 [K04375]
  Myc (110560064): myc proto-oncogene protein [K04377]
  Fos (110546962): protein c-Fos [K04379]
  Axin2 (110563522): axin-2 [K04385]
  Tgfbr2 (110547249): TGF-beta receptor type-2 isoform X1 [K04388; EC 2.7.11.30]
  Faslg (110556827): tumor necrosis factor ligand superfamily member 6 [K04389]
  Fas (110561521): tumor necrosis factor receptor superfamily member 6 isoform X1 [K04390]
  Rac1 (110557417): ras-related C3 botulinum toxin substrate 1 isoform X1 [K04392]
  Cdc42 (110545010): cell division control protein 42 homolog isoform X2 [K04393]
  Casp7 (110545113): caspase-7 isoform X2 [K04397; EC 3.4.22.60]
  Casp8 (110557662): caspase-8 isoform X1 [K04398; EC 3.4.22.61]
  Casp9 (110545060): caspase-9 isoform X1 [K04399; EC 3.4.22.62]
  Gadd45b (110555604): growth arrest and DNA damage-inducible protein GADD45 beta [K04402]
  Gadd45a (110558423): growth arrest and DNA damage-inducible protein GADD45 alpha isoform X2 [K04402]
  Gadd45g (110559073): growth arrest and DNA damage-inducible protein GADD45 gamma [K04402]
  Stk4 (110548224): serine/threonine-protein kinase 4 isoform X1 [K04411]
  Crk (110547367): adapter molecule crk isoform X1 [K04438]
  Crkl (110559213): crk-like protein [K04438]
  Mapk8 (110552285): mitogen-activated protein kinase 8 isoform X1 [K04440; EC 2.7.11.24]
  Mapk9 (110557386): mitogen-activated protein kinase 9 isoform X1 [K04440; EC 2.7.11.24]
  Mapk10 (110562875): mitogen-activated protein kinase 10 isoform X1 [K04440; EC 2.7.11.24]
  Rps6ka5 (110564325): ribosomal protein S6 kinase alpha-5 isoform X1 [K04445; EC 2.7.11.1]
  Jak2 (110547004): tyrosine-protein kinase JAK2 [K04447; EC 2.7.10.2]
  Jun (110559727): transcription factor Jun [K04448]
  Tp53 (110555127): cellular tumor antigen p53 isoform X1 [K04451]
  Max (110547767): protein max isoform X1 [K04453]
  Akt2 (110556719): RAC-beta serine/threonine-protein kinase isoform X1 [K04456; EC 2.7.11.1]
  Akt1 (110558966): RAC-alpha serine/threonine-protein kinase [K04456; EC 2.7.11.1]
